# K4CPJ0
Organism: Solanum lycopersicum

Ligands in cell-cell communication lists:
SlMMP1: listed by PlantPhoneDB; from orthologs
SlMMP2: listed by PlantPhoneDB; from orthologs